One subsystem of EMBL GEMs Acidocella facilis ATCC 35904, a genome-scale metabolic model of Acidocella facilis ATCC 35904: 3 reactions and 2 genes.
The model file names no subsystems; reactions are grouped by the subsystem or pathway that their identifiers have in BiGG, VMH, KEGG or MetaCyc, so a group may be only a fragment of its pathway.

- Dihydroneopterin → Glycolaldehyde + 2 Amino 4 hydroxy 6 hydroxymethyl 7 8 dihydropteridine in the cytosol. Dihydroneopterin aldolase, no gene assigned.
- 4-Aminobenzoate + 2 Amino 4 hydroxy 6 hydroxymethyl 7 8 dihydropteridine → Dihydropteroate + H2O in the cytosol. Dihydropteroate synthase, encoded by WP_026440643.1.
- Chorismate + Ammonium → 4-amino-4-deoxychorismate + H2O in the cytosol. PABB (EC 2.6.1.85), encoded by WP_026439224.1.

Subsystem: Folate biosynthesis